3-chlorocatechol degradation in Burkholderia cenocepacia J2315

Class: Aromatic compound metabolism. Proteins placed by automatic annotation (unreviewed entries).

Other members. Genes: catB1 (BCAM0805, B4EMK7), catB2 (BCAS0498, B4ENP4)
